Carbapenem biosynthesis - Nitratireductor rhodophyticola
KEGG pathway nrh00332
Organism: Nitratireductor rhodophyticola (Prokaryotes > Bacteria > Alphaproteobacteria > Nitratireductor)
Projected from a reference pathway through KEGG orthologs, so not all of it need apply to this organism.
Class: Metabolism > Biosynthesis of other secondary metabolites

Reactions
* L-Glutamate => L-Glutamyl 5-phosphate. ATP + L-Glutamate <=> ADP + L-Glutamyl 5-phosphate (R00239, EC 2.7.2.11). Catalysed by glutamate 5-kinase: proB (T8J41_07555).
* L-Glutamyl 5-phosphate => L-Glutamate 5-semialdehyde. L-Glutamate 5-semialdehyde + Orthophosphate + NADP+ <=> L-Glutamyl 5-phosphate + NADPH + H+ (R03313, EC 1.2.1.41). Catalysed by glutamate-5-semialdehyde dehydrogenase: T8J41_07550.
